KBase model GCF_000008665.1: Streptomycin biosynthesis
Organism: Archaeoglobus fulgidus DSM 4304
5 reactions and 6 genes.
The model file names no subsystems; reactions are grouped by the subsystem or pathway that their identifiers have in BiGG, VMH, KEGG or MetaCyc, so a group may be only a fragment of its pathway.

reaction | equation | compartment | EC | gene rule | PMID
rxn01675_c0: dTTP:alpha-D-glucose-1-phosphate thymidylyltransferase | Glucose-1-phosphate + TTP <-> PPi + dTDPglucose | cytosol | 2.7.7.24 | AF_RS01665 and AF_RS01195 | -
rxn01997_c0: dTDPglucose 4,6-hydro-lyase | dTDPglucose -> H2O + dTDP-4-oxo-6-deoxy-D-glucose | cytosol | 4.2.1.46 | rfbB | -
rxn02000_c0: dTDP-4-dehydro-6-deoxy-D-glucose 3,5-epimerase | dTDP-4-oxo-6-deoxy-D-glucose <-> dTDP-4-oxo-L-rhamnose | cytosol | 5.1.3.13 | AF_RS01650 | -
rxn02003_c0: dTDP-6-deoxy-L-mannose:NADP+ 4-oxidoreductase | NADP + dTDP-rhamnose <-> NADPH + H+ + dTDP-4-oxo-L-rhamnose | cytosol | 1.1.1.133 | rfbD | -
rxn00883_c0: 1D-myo-Inositol 3-phosphate phosphohydrolase | H2O + Inositol 3-phosphate -> Phosphate + L-Inositol | cytosol | 3.1.3.25 | suhB | -